Organism: Zea mays
Source: MapMan bin assignment (PLAZA 5.0)

Genes assigned to this bin (6):
LOC100382251, LOC100501815, LOC103636463, LOC103640750, LOC103640758, LOC103643029

MapMan bin: Phytohormone action > jasmonic acid > conjugation and degradation > jasmonoyl-amino acid carboxylase
Identifier: 11.7.3.3
Parent bin: Phytohormone action > jasmonic acid > conjugation and degradation
